One subsystem of EMBL GEMs Propionispira raffinosivorans DSM 20765, a genome-scale metabolic model of Propionispira raffinosivorans DSM 20765: 55 reactions and 44 genes.
The model file names no subsystems; reactions are grouped by the subsystem or pathway that their identifiers have in BiGG, VMH, KEGG or MetaCyc, so a group may be only a fragment of its pathway.

1. Acetoacetate transport via proton symport
   Acetoacetate [extracellular space] + H+ [extracellular space] <-> Acetoacetate [cytosol] + H+ [cytosol]
   Genes: WP_019552742.1

2. Acetaldehyde reversible transport
   Acetaldehyde [extracellular space] <-> Acetaldehyde [cytosol]
   Genes: none (spontaneous)

3. N-acetyl-D-mannosamine transport via PTS
   Phosphoenolpyruvate [cytosol] + N-Acetyl-D-mannosamine [extracellular space] -> N-Acetyl-D-mannosamine 6-phosphate [cytosol] + Pyruvate [cytosol]
   Genes: WP_019552084.1 and WP_019552085.1 and WP_019552086.1 and WP_019553879.1 and WP_019553880.1

4. L arganine reversible transport via proton symport
   L-Arginine [extracellular space] + H+ [extracellular space] -> L-Arginine [cytosol] + H+ [cytosol]
   Genes: WP_019553907.1 or WP_051083312.1

5. Aspartate transport via proton symport (2 H)
   L-Aspartate [extracellular space] + 2 H+ [extracellular space] -> L-Aspartate [cytosol] + 2 H+ [cytosol]
   Genes: WP_033368132.1

6. L-asparate transport via proton symport (3 H)
   L-Aspartate [extracellular space] + 3 H+ [extracellular space] -> L-Aspartate [cytosol] + 3 H+ [cytosol]
   Genes: WP_019555245.1

7. Butyrate transport via proton symport, reversible
   Butyrate (n-C4:0) [extracellular space] + H+ [extracellular space] <-> Butyrate (n-C4:0) [cytosol] + H+ [cytosol]
   Genes: WP_019552742.1

8. Benzoate transport (diffusion)
   Benzoate [extracellular space] <-> Benzoate [cytosol]
   Genes: none (spontaneous)

9. Lysine/Cadaverine antiporter
   1,5-Diaminopentane [cytosol] + H+ [extracellular space] + L-Lysine [extracellular space] -> H+ [cytosol] + L-Lysine [cytosol] + 1,5-Diaminopentane [extracellular space]
   Genes: WP_083924019.1

10. CO2 transporter via diffusion
   CO2 [extracellular space] <-> CO2 [cytosol]
   Genes: none (spontaneous)

11. Cytidine transport in via sodium symport
   Cytidine [extracellular space] + Sodium [extracellular space] -> Cytidine [cytosol] + Sodium [cytosol]
   Genes: WP_019554475.1

12. Deoxycytidine transport in via proton symport
   Deoxycytidine [extracellular space] + H+ [extracellular space] -> Deoxycytidine [cytosol] + H+ [cytosol]
   Genes: WP_019554683.1

13. D lactate transport via proton symport
   H+ [extracellular space] + D-Lactate [extracellular space] <-> H+ [cytosol] + D-Lactate [cytosol]
   Genes: WP_019551991.1

14. Deoxyribose transport via ABC system
   ATP [cytosol] + H2O [cytosol] + Deoxyribose [extracellular space] -> ADP [cytosol] + H+ [cytosol] + Phosphate [cytosol] + Deoxyribose [cytosol]
   Genes: WP_019552824.1 and WP_019553602.1 and WP_019554550.1 and WP_026329407.1

15. Fructose transport via PEP:Pyr PTS (f6p generating)
   Phosphoenolpyruvate [cytosol] + D-Fructose [extracellular space] -> D-Fructose 6-phosphate [cytosol] + Pyruvate [cytosol]
   Genes: WP_019552084.1 and WP_019552085.1 and WP_019552086.1 and WP_019553879.1 and WP_019553880.1

16. L-fucose transport via proton symport
   L-Fucose [extracellular space] + H+ [extracellular space] <-> L-Fucose [cytosol] + H+ [cytosol]
   Genes: WP_019554628.1

17. Fumarate transport via proton symport (2 H)
   Fumarate [extracellular space] + 2 H+ [extracellular space] -> Fumarate [cytosol] + 2 H+ [cytosol]
   Genes: WP_033368132.1

18. Fumarate transport via proton symport (3 H)
   Fumarate [extracellular space] + 3 H+ [extracellular space] -> Fumarate [cytosol] + 3 H+ [cytosol]
   Genes: WP_019553669.1 or WP_019555245.1

19. D-glucose transport in via proton symport
   D-Glucose [extracellular space] + H+ [extracellular space] -> D-Glucose [cytosol] + H+ [cytosol]
   Genes: WP_026329322.1

20. Glyceraldehyde facilitated diffusion
   D-Glyceraldehyde [extracellular space] <-> D-Glyceraldehyde [cytosol]
   Genes: WP_019555018.1

21. Glycerol transport via channel
   Glycerol [cytosol] <-> Glycerol [extracellular space]
   Genes: WP_019555018.1

22. Glycine reversible transport via proton symport
   Glycine [extracellular space] + H+ [extracellular space] <-> Glycine [cytosol] + H+ [cytosol]
   Genes: WP_019552155.1 or WP_019552312.1

23. Guanine reversible transport via proton symport
   Guanine [extracellular space] + H+ [extracellular space] -> Guanine [cytosol] + H+ [cytosol]
   Genes: WP_051083354.1

24. H2O transport via diffusion
   H2O [extracellular space] <-> H2O [cytosol]
   Genes: none (spontaneous)

25. H2St
   Hydrogen sulfide [extracellular space] <-> Hydrogen sulfide [cytosol]
   Genes: none (spontaneous)

26. Hypoxanthine reversible transport via proton symport
   H+ [extracellular space] + Hypoxanthine [extracellular space] -> H+ [cytosol] + Hypoxanthine [cytosol]
   Genes: WP_051083354.1

27. L-idonate transport via proton symport, reversible, EC 3.6.3
   H+ [extracellular space] + L-Idonate [extracellular space] <-> H+ [cytosol] + L-Idonate [cytosol]
   Genes: WP_019555583.1

28. Potassium reversible transport  via proton symport
   H+ [extracellular space] + Potassium [extracellular space] -> H+ [cytosol] + Potassium [cytosol]
   Genes: WP_019553525.1

29. Lactose transport via proton symport
   H+ [extracellular space] + Lactose [extracellular space] <-> H+ [cytosol] + Lactose [cytosol]
   Genes: WP_051083363.1

30. L lysine reversible transport via proton symport
   H+ [extracellular space] + L-Lysine [extracellular space] -> H+ [cytosol] + L-Lysine [cytosol]
   Genes: WP_026329189.1

31. Malate transport via proton symport (2 H)
   2 H+ [extracellular space] + L-Malate [extracellular space] -> 2 H+ [cytosol] + L-Malate [cytosol]
   Genes: WP_033368132.1

32. Alpha ketoglutaratemalate transporter
   2-Oxoglutarate [cytosol] + L-Malate [extracellular space] <-> L-Malate [cytosol] + 2-Oxoglutarate [extracellular space]
   Genes: WP_019554524.1

33. 2 oxoglutarate reversible transport via symport
   2-Oxoglutarate [extracellular space] + H+ [extracellular space] <-> 2-Oxoglutarate [cytosol] + H+ [cytosol]
   Genes: WP_019551967.1

34. Malate transport via proton symport (3 H)
   3 H+ [extracellular space] + L-Malate [extracellular space] -> 3 H+ [cytosol] + L-Malate [cytosol]
   Genes: WP_019555245.1

35. Melibiose transport in via symport
   H+ [extracellular space] + Melibiose [extracellular space] -> H+ [cytosol] + Melibiose [cytosol]
   Genes: WP_019552828.1

36. Ammonia reversible transport
   Ammonium [extracellular space] <-> Ammonium [cytosol]
   Genes: WP_019554892.1 (can also be spontaneous)

37. NO transport (diffusion)
   Nitric oxide [extracellular space] <-> Nitric oxide [cytosol]

38. O2 transport  diffusion
   O2 [extracellular space] <-> O2 [cytosol]
   Genes: none (spontaneous)

39. Phosphate reversible transport via symport
   H+ [extracellular space] + Phosphate [extracellular space] <-> H+ [cytosol] + Phosphate [cytosol]
   Genes: WP_019554322.1

40. Pantothenate sodium symporter
   Sodium [extracellular space] + (R)-Pantothenate [extracellular space] <-> Sodium [cytosol] + (R)-Pantothenate [cytosol]
   Genes: WP_019553131.1

41. L proline reversible transport via proton symport
   H+ [extracellular space] + L-Proline [extracellular space] <-> H+ [cytosol] + L-Proline [cytosol]
   Genes: WP_019553556.1 or WP_019554381.1 or WP_026329444.1

42. Na+/Proline-L symporter
   Sodium [extracellular space] + L-Proline [extracellular space] -> Sodium [cytosol] + L-Proline [cytosol]
   Genes: WP_019553894.1 or WP_026329444.1

43. Putrescine/ornithine antiporter
   Ornithine [cytosol] + Putrescine [extracellular space] <-> Putrescine [cytosol] + Ornithine [extracellular space]
   Genes: WP_019553493.1 or WP_019554477.1

44. Putrescine transport in via proton symport, reversible
   H+ [extracellular space] + Putrescine [extracellular space] -> H+ [cytosol] + Putrescine [cytosol]
   Genes: WP_019553493.1

45. Pyridoxine transport via diffusion
   Pyridoxine [extracellular space] <-> Pyridoxine [cytosol]

46. SO4t4 2
   2 Sodium [extracellular space] + Sulfate [extracellular space] -> 2 Sodium [cytosol] + Sulfate [cytosol]
   Genes: WP_019554888.1

47. Spermidine transport out via proton antiport
   Spermidine [cytosol] + H+ [extracellular space] -> H+ [cytosol] + Spermidine [extracellular space]
   Genes: WP_019553643.1

48. Succinate transport via proton symport (2 H)
   2 H+ [extracellular space] + Succinate [extracellular space] -> 2 H+ [cytosol] + Succinate [cytosol]
   Genes: WP_033368132.1

49. Succinate transport via proton symport
   H+ [extracellular space] + Succinate [extracellular space] <-> H+ [cytosol] + Succinate [cytosol]
   Genes: WP_019551967.1 or WP_019552169.1

50. Succintate transport via proton symport (3 H)
   3 H+ [extracellular space] + Succinate [extracellular space] -> 3 H+ [cytosol] + Succinate [cytosol]
   Genes: WP_019555245.1

51. Thymidine transport in via sodium symport
   Sodium [extracellular space] + Thymidine [extracellular space] -> Sodium [cytosol] + Thymidine [cytosol]
   Genes: WP_019554475.1

52. Thiamine transport in via proton symport
   H+ [extracellular space] + Thiamin [extracellular space] -> H+ [cytosol] + Thiamin [cytosol]

53. Urea transport via facilitate diffusion
   Urea [extracellular space] <-> Urea [cytosol]
   Genes: WP_019555018.1

54. Uridine transport in via proton symport
   H+ [extracellular space] + Uridine [extracellular space] -> H+ [cytosol] + Uridine [cytosol]
   Genes: WP_019554683.1

55. Uridine transport in via sodium symport
   Sodium [extracellular space] + Uridine [extracellular space] -> Sodium [cytosol] + Uridine [cytosol]
   Genes: WP_019554475.1

Subsystem: Transport, extracellular